Organism: Fragaria vesca
Source: MapMan bin assignment (PLAZA 5.0)

Genes assigned to this bin (2):
- FvH4_1g19290
- FvH4_7g07230

MapMan bin: RNA biosynthesis > RNA polymerase II-dependent transcription > transcription elongation > ELONGATOR transcription elongation complex > component ELP4
Identifier: 15.3.5.2.4
Parent bin: RNA biosynthesis > RNA polymerase II-dependent transcription > transcription elongation > ELONGATOR transcription elongation complex
